A KEGG organism pathway
Organism: Chelonia mydas (green sea turtle) (Eukaryotes > Animals > Reptiles > Testudines)
Genes are placed on KEGG's reference pathway by orthology. The organism may not use every step.

Reactions
Morphine (BAN) => Morphine-3-glucuronide. Morphine + UDP-glucuronate <=> Morphine-3-glucuronide + UDP (R08262, EC 2.4.1.17). Catalysed by glucuronosyltransferase: 102936292, 102944299, 122462291.
Morphine (BAN) => Morphine-6-glucuronide. Morphine + UDP-glucuronate <=> Morphine-6-glucuronide + UDP (R08263, EC 2.4.1.17). Catalysed by glucuronosyltransferase: 102936292, 102944299, 122462291.
Codeine (USP) => Codeine-6-glucuronide. UDP-glucuronate + Codeine <=> UDP + Codeine-6-glucuronide (R08261, EC 2.4.1.17). Catalysed by glucuronosyltransferase: 102936292, 102944299, 122462291.
Tamoxifen (INN) => Tamoxifen N-oxide. Tamoxifen + Oxygen + NADPH + H+ <=> Tamoxifen N-oxide + NADP+ + H2O (R08266, EC 1.14.13.8). Catalysed by dimethylaniline monooxygenase (N-oxide forming) / hypotaurine monooxygenase: 102929468, 102929691, 102931687, 102936211, 102936435, 102938406.
Aldophosphamide => 4-Glutathionyl cyclophosphamide. Aldophosphamide + Glutathione <=> 4-Glutathionyl cyclophosphamide + H2O (R08280, EC 2.5.1.18). Catalysed by glutathione S-transferase: 102929480, 102930858, MGST1 (102931009), 102932275, 102932496, 102932719, 102932944, 102933164, 102933392, 102941728, MGST2 (102942977), GSTO1 (102944509), MGST3 (102946325); prostaglandin-H2 D-isomerase / glutathione transferase: HPGDS (102944217); glutathione S-transferase kappa 1: GSTK1 (102930877), 102940202; glutathione S-transferase P: GSTP1 (102946499).
Aldophosphamide => Alcophosphamide. Aldophosphamide + NADH + H+ <=> Alcophosphamide + NAD+ (R08281, EC 1.1.1.1). Catalysed by S-(hydroxymethyl)glutathione dehydrogenase / alcohol dehydrogenase: 102946787; alcohol dehydrogenase 1/7: 102932219; alcohol dehydrogenase 4: 102947015.
Aldophosphamide => Carboxyphosphamide. Aldophosphamide + NAD+ + H2O <=> Carboxyphosphamide + NADH + H+ (R08282, EC 1.2.1.5). Catalysed by aldehyde dehydrogenase (NAD(P)+): 102931111, ALDH3B1 (102936985).
Aldophosphamide => Carboxyphosphamide. Aldophosphamide + NADP+ + H2O <=> Carboxyphosphamide + NADPH + H+ (R08283, EC 1.2.1.5). Catalysed by aldehyde dehydrogenase (NAD(P)+): 102931111, ALDH3B1.
2-Phenyl-1,3-propanediol monocarbamate => 3-Carbamoyl-2-phenylpropionaldehyde. 2-Phenyl-1,3-propanediol monocarbamate + NAD+ <=> 3-Carbamoyl-2-phenylpropionaldehyde + NADH + H+ (R08306, EC 1.1.1.1). Catalysed by S-(hydroxymethyl)glutathione dehydrogenase / alcohol dehydrogenase: 102946787; alcohol dehydrogenase 1/7: 102932219; alcohol dehydrogenase 4: 102947015.
3-Carbamoyl-2-phenylpropionaldehyde => 3-Carbamoyl-2-phenylpropionic acid. 3-Carbamoyl-2-phenylpropionaldehyde + NAD+ + H2O <=> 3-Carbamoyl-2-phenylpropionic acid + NADH + H+ (R08307, EC 1.2.1.5). Catalysed by aldehyde dehydrogenase (NAD(P)+): 102931111, ALDH3B1.
4-Hydroxy-5-phenyltetrahydro-1,3-oxazin-2-one => 5-Phenyl-1,3-oxazinane-2,4-dione. 4-Hydroxy-5-phenyltetrahydro-1,3-oxazin-2-one + NAD+ <=> 5-Phenyl-1,3-oxazinane-2,4-dione + NADH + H+ (R08310, EC 1.1.1.1). Catalysed by S-(hydroxymethyl)glutathione dehydrogenase / alcohol dehydrogenase: 102946787; alcohol dehydrogenase 1/7: 102932219; alcohol dehydrogenase 4: 102947015.
Didemethylcitalopram => Citalopram aldehyde. Didemethylcitalopram + H2O + Oxygen <=> Citalopram aldehyde + Ammonia + Hydrogen peroxide (R08348, EC 1.4.3.4). Catalysed by monoamine oxidase: 102935766, 102945341.
Citalopram aldehyde => Citalopram propionic acid. Citalopram aldehyde + H2O + Oxygen <=> Citalopram propionic acid + Hydrogen peroxide (R08349, EC 1.2.3.1). Catalysed by aldehyde oxidase: 102932261, 102932848.
Demethylcitalopram => Citalopram aldehyde. Demethylcitalopram + Oxygen + H2O <=> Citalopram aldehyde + Methylamine + Hydrogen peroxide (R08347, EC 1.4.3.4). Catalysed by monoamine oxidase: 102935766, 102945341.
Citalopram (USP/INN) => Citalopram aldehyde. Citalopram + Oxygen + H2O <=> Citalopram aldehyde + Dimethylamine + Hydrogen peroxide (R08346, EC 1.4.3.4). Catalysed by monoamine oxidase: 102935766, 102945341.

The pathway described above: Drug metabolism - cytochrome P450 - Chelonia mydas (green sea turtle)
KEGG pathway cmy00982
Class: Metabolism > Xenobiotics biodegradation and metabolism
